EMBL GEMs Gaetbulibacter saemankumensis DSM 17032: Lipids
Organism: Gaetbulibacter saemankumensis DSM 17032
7 reactions and 7 genes.
The model file names no subsystems; reactions are grouped by the subsystem or pathway that their identifiers have in BiGG, VMH, KEGG or MetaCyc, so a group may be only a fragment of its pathway.

- Acetyl-CoA + Decanoyl CoA <=> 3-Oxododecanoyl-CoA + CoA in the cytosol. Acetyl CoA C acyltransferase  decanoyl CoA (EC 2.3.1.16), encoded by WP_027138715.1.
- Acetyl-CoA + Dodecanoyl CoA n C120CoA <=> 3-Oxotetradecanoyl-CoA + CoA in the cytosol. Acetyl CoA C acyltransferase  dodecanoyl CoA, encoded by WP_027138715.1.
- O2 + 2 2-Methylbutanoyl-CoA => 2 H2O + 2 Trans-2-Methylbut-2-enoyl-CoA in the cytosol. Acyl CoA dehydrogenase  2 methylbutnoyl CoA (EC 1.3.99.2), encoded by WP_027136970.1 or WP_027138714.1.
- NAD+ + Decanoyl CoA <=> Trans-Dec-2-enoyl-CoA + H+ + NADH in the cytosol. Acyl CoA dehydrogenase  decanoyl CoA (EC 1.1.1, 1.3.99.3), encoded by WP_027138423.1.
- NAD+ + Dodecanoyl CoA n C120CoA <=> H+ + NADH + Trans Dodec 2 enoyl CoA in the cytosol. Acyl CoA dehydrogenase  dodecanoyl CoA, encoded by WP_027138423.1.
- NAD+ + 3-Hydroxy-2-methylpropanoate => H+ + NADH + S Methylmalonate semialdehyde in the cytosol. 3 hydroxyacyl CoA dehydrogenase, encoded by WP_027138716.1.
- Acetyl-CoA + 17 H+ + 6 Malonyl-CoA + 12 NADPH => 6 CO2 + 7 CoA + 5 H2O + 12 NADP+ + Tetradecanoate (n-C14:0) in the cytosol. B-ketoacyl synthetase (n-C14:0) (EC 2.3.1.41), encoded by WP_027137964.1 and WP_027138454.1.